Phosphatidylethanolamine biosynthesis in Microbispora cellulosiformans

Class: Phospholipid metabolism. Proteins placed by automatic annotation (unreviewed entries).

Sub-pathway: phosphatidylethanolamine from CDP-diacylglycerol
Step 2 of 2: phosphatidylserine decarboxylase (EC 4.1.1.65). Genes: psd (F5972_17265, A0A5J5K447)
  a 1,2-diacyl-sn-glycero-3-phospho-L-serine + H(+) = a 1,2-diacyl-sn-glycero-3-phosphoethanolamine + CO2 [RHEA:20828]
